TRHR
Organism: Pan troglodytes

Ligands in cell-cell communication lists:
1. TRH: listed by ConnectomeDB2025; inferred from the human pair; PMID 15117874, 2175902, 9794253